Fatty acid biosynthesis in Rhizoctonia solani 123E

Class: Lipid metabolism. Proteins placed by automatic annotation (unreviewed entries).

Member: very-long-chain (3R)-3-hydroxyacyl-CoA dehydratase (EC 4.2.1.134). Genes: V565_163620 (A0A074RPG6)
  a very-long-chain (3R)-3-hydroxyacyl-CoA = a very-long-chain (2E)-enoyl-CoA + H2O [RHEA:45812]
Member: very-long-chain 3-oxoacyl-CoA reductase (EC 1.1.1.330). Genes: V565_002180 (A0A074SD66)
  a very-long-chain (3R)-3-hydroxyacyl-CoA + NADP(+) = a very-long-chain 3-oxoacyl-CoA + NADPH + H(+) [RHEA:48680]
